L-methionine biosynthesis via salvage pathway in Photobacterium malacitanum

Class: Amino-acid biosynthesis. Proteins placed by automatic annotation (unreviewed entries).

Sub-pathway: S-methyl-5-thio-alpha-D-ribose 1-phosphate from S-methyl-5'-thioadenosine (hydrolase route)
Step 1 of 2: adenosylhomocysteine nucleosidase (EC 3.2.2.9); methylthioadenosine nucleosidase (EC 3.2.2.16). Genes: mtnN_2 (PMAL9190_02922, A0A1Y6ML51)
  S-methyl-5'-thioadenosine + H2O = 5-(methylsulfanyl)-D-ribose + adenine [RHEA:13617]
  S-adenosyl-L-homocysteine + H2O = S-(5-deoxy-D-ribos-5-yl)-L-homocysteine + adenine [RHEA:17805]
  5'-deoxyadenosine + H2O = 5-deoxy-D-ribose + adenine [RHEA:29859]
